Organism: Coffea canephora
Source: MapMan bin assignment (PLAZA 5.0)

Genes assigned to this bin (3):
- Cc02_g19700
- Cc02_g32100
- Cc04_g01160

MapMan bin: Protein biosynthesis > ribosome biogenesis > small ribosomal subunit (SSU) > SSU proteome > component RPS29
Identifier: 17.1.3.1.31
Parent bin: Protein biosynthesis > ribosome biogenesis > small ribosomal subunit (SSU) > SSU proteome
